Phosphatidylinositol signaling system - Mustela lutreola (European mink)
KEGG pathway mlk04070
Organism: Mustela lutreola (European mink) (Eukaryotes > Animals > Mammals > Carnivora)
Projected from a reference pathway through KEGG orthologs, so not all of it need apply to this organism.
Class: Environmental Information Processing > Signal transduction

Reactions:
- 1D-myo-Inositol 3-phosphate => myo-Inositol. 1D-myo-Inositol 3-phosphate + H2O <=> myo-Inositol + Orthophosphate (R01187, EC 3.1.3.25). Catalysed by myo-inositol-1(or 4)-monophosphatase: IMPA2 (131811231), IMPA1 (131826662).
- myo-Inositol + CDP-diacylglycerol => 1-Phosphatidyl-D-myo-inositol. CDP-diacylglycerol + myo-Inositol <=> CMP + 1-Phosphatidyl-D-myo-inositol (R01802, EC 2.7.8.11). Catalysed by CDP-diacylglycerol--inositol 3-phosphatidyltransferase: CDIPT (131820066).
- 1-Phosphatidyl-D-myo-inositol => 1,2-Diacyl-sn-glycerol + Inositol 1-phosphate. 1-Phosphatidyl-D-myo-inositol + H2O <=> Inositol 1-phosphate + 1,2-Diacyl-sn-glycerol (R03332, EC 3.1.4.11). Catalysed by phosphatidylinositol phospholipase C, gamma-1: PLCG1 (131807620); phosphatidylinositol phospholipase C, delta: PLCD3 (131815973), PLCD1 (131824372), PLCD4 (131827452); phosphatidylinositol phospholipase C, beta: PLCB1 (131808069), PLCB4 (131808080), PLCB3 (131814631), PLCB2 (131836105); phosphatidylinositol phospholipase C, gamma-2: PLCG2 (131818792); phosphatidylinositol phospholipase C, epsilon: PLCE1 (131828627); phosphatidylinositol phospholipase C, zeta: PLCZ1 (131837967).
- Inositol 1-phosphate => myo-Inositol. Inositol 1-phosphate + H2O <=> myo-Inositol + Orthophosphate (R01185, EC 3.1.3.25). Catalysed by myo-inositol-1(or 4)-monophosphatase: IMPA2, IMPA1.
- 1,2-Diacyl-sn-glycerol => Phosphatidate. ATP + 1,2-Diacyl-sn-glycerol <=> ADP + Phosphatidate (R02240, EC 2.7.1.107). Catalysed by diacylglycerol kinase (ATP): DGKZ (131811918), DGKH (131814025), DGKE (131815957), DGKK (131821617), DGKG (131824762), DGKQ (131827287), DGKD (131827317), DGKB (131829451), DGKI (131829814), DGKA (131838618).
- Phosphatidate => CDP-diacylglycerol. CTP + Phosphatidate <=> Diphosphate + CDP-diacylglycerol (R01799, EC 2.7.7.41). Catalysed by phosphatidate cytidylyltransferase: CDS2 (131808019), CDS1 (131831345).
- 1-Phosphatidyl-D-myo-inositol => 1-Phosphatidyl-1D-myo-inositol 4-phosphate. ATP + 1-Phosphatidyl-D-myo-inositol <=> ADP + 1-Phosphatidyl-1D-myo-inositol 4-phosphate (R03361, EC 2.7.1.67). Catalysed by phosphatidylinositol 4-kinase A: PI4KA (131811608); phosphatidylinositol 4-kinase type 2: PI4K2B (131825246), PI4K2A (131828581); phosphatidylinositol 4-kinase B: PI4KB (131810276).
- 1-Phosphatidyl-1D-myo-inositol 4-phosphate => 1-Phosphatidyl-D-myo-inositol 4,5-bisphosphate. ATP + 1-Phosphatidyl-1D-myo-inositol 4-phosphate <=> ADP + 1-Phosphatidyl-D-myo-inositol 4,5-bisphosphate (R03469, EC 2.7.1.68). Catalysed by 1-phosphatidylinositol-4-phosphate 5-kinase: PIP5K1A (131808865), PIP5K1B (131812389), PIP5K1C (131823296).
- 1-Phosphatidyl-D-myo-inositol 4,5-bisphosphate => D-myo-Inositol 1,4,5-trisphosphate + 1,2-Diacyl-sn-glycerol. 1-Phosphatidyl-D-myo-inositol 4,5-bisphosphate + H2O <=> D-myo-Inositol 1,4,5-trisphosphate + 1,2-Diacyl-sn-glycerol (R03435, EC 3.1.4.11). Catalysed by phosphatidylinositol phospholipase C, gamma-1: PLCG1; phosphatidylinositol phospholipase C, delta: PLCD3, PLCD1, PLCD4; phosphatidylinositol phospholipase C, beta: PLCB1, PLCB4, PLCB3, PLCB2; phosphatidylinositol phospholipase C, gamma-2: PLCG2; phosphatidylinositol phospholipase C, epsilon: PLCE1; phosphatidylinositol phospholipase C, zeta: PLCZ1.
- D-myo-Inositol 1,4,5-trisphosphate => 1D-myo-Inositol 1,4-bisphosphate. D-myo-Inositol 1,4,5-trisphosphate + H2O <=> 1D-myo-Inositol 1,4-bisphosphate + Orthophosphate (R03394, EC 3.1.3.56). Catalysed by inositol polyphosphate 5-phosphatase INPP5A: INPP5A (131830513).
- 1D-myo-Inositol 1,4-bisphosphate => myo-Inositol 4-phosphate. 1D-myo-Inositol 1,3,4-trisphosphate + H2O <=> D-myo-Inositol 3,4-bisphosphate + Orthophosphate (R03427, EC 3.1.3.57). Catalysed by inositol polyphosphate 1-phosphatase: INPP1 (131827660).
- myo-Inositol 4-phosphate => myo-Inositol. myo-Inositol 4-phosphate + H2O <=> myo-Inositol + Orthophosphate (R01186, EC 3.1.3.25). Catalysed by myo-inositol-1(or 4)-monophosphatase: IMPA2, IMPA1.
- D-myo-Inositol 1,4,5-trisphosphate => 1D-myo-Inositol 1,3,4,5-tetrakisphosphate. ATP + D-myo-Inositol 1,4,5-trisphosphate <=> ADP + 1D-myo-Inositol 1,3,4,5-tetrakisphosphate (R03433, EC 2.7.1.127). Catalysed by 1D-myo-inositol-triphosphate 3-kinase: ITPKB (131815195), ITPKC (131818590), ITPKA (131836144).
- 1D-myo-Inositol 1,3,4,5-tetrakisphosphate => 1D-myo-Inositol 1,3,4-trisphosphate. 1D-myo-Inositol 1,3,4,5-tetrakisphosphate + H2O <=> 1D-myo-Inositol 1,3,4-trisphosphate + Orthophosphate (R03430, EC 3.1.3.56). Catalysed by inositol polyphosphate 5-phosphatase INPP5A: INPP5A.
- 1D-myo-Inositol 1,3,4-trisphosphate => D-myo-Inositol 3,4-bisphosphate. 1D-myo-Inositol 1,4-bisphosphate + H2O <=> myo-Inositol 4-phosphate + Orthophosphate (R03393, EC 3.1.3.57). Catalysed by inositol polyphosphate 1-phosphatase: INPP1.
- 1D-myo-Inositol 1,3,4-trisphosphate => 1D-myo-Inositol 1,3,4,6-tetrakisphosphate. ATP + 1D-myo-Inositol 1,3,4-trisphosphate <=> ADP + 1D-myo-Inositol 1,3,4,6-tetrakisphosphate (R03429, EC 2.7.1.159). Catalysed by inositol-1,3,4-trisphosphate 5/6-kinase / inositol-tetrakisphosphate 1-kinase: ITPK1 (131836928).
- 1D-myo-Inositol 1,3,4,6-tetrakisphosphate => 1D-myo-Inositol 1,3,4,5,6-pentakisphosphate. ATP + 1D-myo-Inositol 1,3,4,6-tetrakisphosphate <=> ADP + 1D-myo-Inositol 1,3,4,5,6-pentakisphosphate (R03478, EC 2.7.1.140). Catalysed by inositol-polyphosphate multikinase: IPMK (131828951).
- 1D-myo-Inositol 1,3,4,5,6-pentakisphosphate => Phytic acid. Phytic acid + ADP <=> 1D-myo-Inositol 1,3,4,5,6-pentakisphosphate + ATP (R05202, EC 2.7.1.158). Catalysed by inositol-pentakisphosphate 2-kinase: IPPK (131812063).
- Phytic acid => 1-Diphosinositol pentakisphosphate. ATP + Phytic acid <=> ADP + 1-Diphosinositol pentakisphosphate (R05799, EC 2.7.4.24). Catalysed by inositol-hexakisphosphate/diphosphoinositol-pentakisphosphate 1-kinase: PPIP5K2 (131832503), PPIP5K1 (131836197).
- 1-Diphosinositol pentakisphosphate => 1D-myo-Inositol 1,5-bis(diphosphate) 2,3,4,6-tetrakisphosphate. ATP + 1-Diphosinositol pentakisphosphate <=> ADP + 1D-myo-Inositol 1,5-bis(diphosphate) 2,3,4,6-tetrakisphosphate (R10548, EC 2.7.4.21). Catalysed by inositol-hexakisphosphate 5-kinase: IP6K2 (131823901), IP6K1 (131823938), IP6K3 (131834231).
- Phytic acid => 5-PP-InsP5. ATP + Phytic acid <=> ADP + 5-PP-InsP5 (R09087, EC 2.7.4.21). Catalysed by inositol-hexakisphosphate 5-kinase: IP6K2, IP6K1, IP6K3.
- 5-PP-InsP5 => 1D-myo-Inositol 1,5-bis(diphosphate) 2,3,4,6-tetrakisphosphate. ATP + 5-PP-InsP5 <=> ADP + 1D-myo-Inositol 1,5-bis(diphosphate) 2,3,4,6-tetrakisphosphate (R08964, EC 2.7.4.24). Catalysed by inositol-hexakisphosphate/diphosphoinositol-pentakisphosphate 1-kinase: PPIP5K2, PPIP5K1.
- 1D-myo-Inositol 1,3,4-trisphosphate => D-myo-Inositol 1,3-bisphosphate. 1D-myo-Inositol 1,3,4-trisphosphate + H2O <=> D-myo-Inositol 1,3-bisphosphate + Orthophosphate (R10950, EC 3.1.3.66). Catalysed by inositol polyphosphate-4-phosphatase: INPP4A (131808575), INPP4B (131827434).
- D-myo-Inositol 1,3-bisphosphate => Inositol 1-phosphate. D-myo-Inositol 1,3-bisphosphate + H2O <=> Inositol 1-phosphate + Orthophosphate (R03330, EC 3.1.3.64). Catalysed by myotubularin: MTM1 (131820757).
- 1D-myo-Inositol 1,3,4,5-tetrakisphosphate => 1D-myo-Inositol 1,3,4,5,6-pentakisphosphate. ATP + 1D-myo-Inositol 1,3,4,5-tetrakisphosphate <=> ADP + 1D-myo-Inositol 1,3,4,5,6-pentakisphosphate (R10953, EC 2.7.1.151). Catalysed by inositol-polyphosphate multikinase: IPMK.
- D-myo-Inositol 1,4,5-trisphosphate => 1D-myo-Inositol 1,4,5,6-tetrakisphosphate. ATP + D-myo-Inositol 1,4,5-trisphosphate <=> ADP + 1D-myo-Inositol 1,4,5,6-tetrakisphosphate (R05800, EC 2.7.1.151). Catalysed by inositol-polyphosphate multikinase: IPMK.
- 1D-myo-Inositol 1,4,5,6-tetrakisphosphate => 1D-myo-Inositol 1,3,4,5,6-pentakisphosphate. ATP + 1D-myo-Inositol 1,4,5,6-tetrakisphosphate <=> ADP + 1D-myo-Inositol 1,3,4,5,6-pentakisphosphate (R05801, EC 2.7.1.151). Catalysed by inositol-polyphosphate multikinase: IPMK.
- 1-Phosphatidyl-D-myo-inositol 4,5-bisphosphate => 1-Phosphatidyl-1D-myo-inositol 4-phosphate. 1-Phosphatidyl-D-myo-inositol 4,5-bisphosphate + H2O <=> 1-Phosphatidyl-1D-myo-inositol 4-phosphate + Orthophosphate (R04404, EC 3.1.3.36). Catalysed by inositol polyphosphate 5-phosphatase INPP5B/F: INPP5B (131809048), OCRL (131821383); inositol polyphosphate 5-phosphatase INPP5E: INPP5E (131812057); synaptojanin: SYNJ1 (131825316), SYNJ2 (131833422).
- 1-Phosphatidyl-1D-myo-inositol 4-phosphate => 1-Phosphatidyl-1D-myo-inositol 3,4-bisphosphate. ATP + 1-Phosphatidyl-1D-myo-inositol 4-phosphate <=> ADP + 1-Phosphatidyl-1D-myo-inositol 3,4-bisphosphate (R05795, EC 2.7.1.154). Catalysed by phosphatidylinositol-4-phosphate 3-kinase: PIK3C2A (131809904), PIK3C2B (131814288), PIK3C2G (131838988); phosphoinositide-3-kinase regulatory subunit alpha/beta/delta: PIK3R3 (131810162), PIK3R2 (131823754), PIK3R1 (131832309).
- 1-Phosphatidyl-1D-myo-inositol 3,4-bisphosphate => 1-Phosphatidyl-1D-myo-inositol 3-phosphate. D-myo-Inositol 3,4-bisphosphate + H2O <=> 1D-myo-Inositol 3-phosphate + Orthophosphate (R04372, EC 3.1.3.66). Catalysed by inositol polyphosphate-4-phosphatase: INPP4A, INPP4B.
- 1-Phosphatidyl-1D-myo-inositol 3-phosphate => 1-Phosphatidyl-D-myo-inositol. 1-Phosphatidyl-1D-myo-inositol 3-phosphate + H2O <=> 1-Phosphatidyl-D-myo-inositol + Orthophosphate (R03363, EC 3.1.3.64, 3.1.3.67). Catalysed by myotubularin: MTM1; phosphatidylinositol-3,4,5-trisphosphate 3-phosphatase and dual-specificity protein phosphatase PTEN: PTEN (131828969), 131828977, 131828978, 131829020.
- 1-Phosphatidyl-D-myo-inositol => 1-Phosphatidyl-1D-myo-inositol 3-phosphate. ATP + 1-Phosphatidyl-D-myo-inositol <=> ADP + 1-Phosphatidyl-1D-myo-inositol 3-phosphate (R03362, EC 2.7.1.137, 2.7.1.154). Catalysed by phosphatidylinositol 3-kinase: PIK3C3 (131811092); phosphatidylinositol-4-phosphate 3-kinase: PIK3C2A, PIK3C2B, PIK3C2G; phosphoinositide-3-kinase regulatory subunit alpha/beta/delta: PIK3R3, PIK3R2, PIK3R1.
- 1-Phosphatidyl-1D-myo-inositol 3-phosphate => 1-Phosphatidyl-1D-myo-inositol 3,5-bisphosphate. ATP + 1-Phosphatidyl-1D-myo-inositol 3-phosphate <=> ADP + 1-Phosphatidyl-1D-myo-inositol 3,5-bisphosphate (R05802, EC 2.7.1.150). Catalysed by 1-phosphatidylinositol-3-phosphate 5-kinase: PIKFYVE (131827509).
- 1-Phosphatidyl-1D-myo-inositol 3,5-bisphosphate => 1-Phosphatidyl-1D-myo-inositol 5-phosphate. 1-Phosphatidyl-1D-myo-inositol 3,5-bisphosphate + H2O <=> 1-Phosphatidyl-1D-myo-inositol 5-phosphate + Orthophosphate (R10928, EC 3.1.3.95). Catalysed by myotubularin: MTM1; myotubularin-related protein 1/2: MTMR1 (131820793), MTMR2 (131838976); myotubularin-related protein 3/4: MTMR3 (131811565), MTMR4 (131815595); myotubularin-related protein 6/7/8: MTMR6 (131813671), MTMR7 (131820435); myotubularin-related protein 14: MTMR14 (131824191).
- 1-Phosphatidyl-1D-myo-inositol 5-phosphate => 1-Phosphatidyl-D-myo-inositol 4,5-bisphosphate. ATP + 1-Phosphatidyl-1D-myo-inositol 5-phosphate <=> ADP + 1-Phosphatidyl-D-myo-inositol 4,5-bisphosphate (R05803, EC 2.7.1.149). Catalysed by 1-phosphatidylinositol-5-phosphate 4-kinase: PIP4K2B (131815755), PIP4K2A (131838170), PIP4K2C (131838548).
- 1-Phosphatidyl-D-myo-inositol 4,5-bisphosphate => Phosphatidylinositol-3,4,5-trisphosphate. ATP + 1-Phosphatidyl-D-myo-inositol 4,5-bisphosphate <=> ADP + Phosphatidylinositol-3,4,5-trisphosphate (R04545, EC 2.7.1.153). Catalysed by phosphatidylinositol-4,5-bisphosphate 3-kinase catalytic subunit alpha/beta/delta: PIK3CD (131809015), PIK3CB (131824589), PIK3CA (131824847); phosphoinositide-3-kinase regulatory subunit alpha/beta/delta: PIK3R3, PIK3R2, PIK3R1.
- Phosphatidylinositol-3,4,5-trisphosphate => 1-Phosphatidyl-D-myo-inositol 4,5-bisphosphate. Phosphatidylinositol-3,4,5-trisphosphate + H2O <=> 1-Phosphatidyl-D-myo-inositol 4,5-bisphosphate + Orthophosphate (R04513, EC 3.1.3.67). Catalysed by phosphatidylinositol-3,4,5-trisphosphate 3-phosphatase and dual-specificity protein phosphatase PTEN: PTEN, 131828977, 131828978, 131829020.
- 1-Phosphatidyl-D-myo-inositol 4,5-bisphosphate => 1-Phosphatidyl-1D-myo-inositol 5-phosphate. 1-Phosphatidyl-D-myo-inositol 4,5-bisphosphate + H2O <=> 1-Phosphatidyl-1D-myo-inositol 5-phosphate + Orthophosphate (R08981, EC 3.1.3.78). Catalysed by phosphatidylinositol-4,5-bisphosphate 4-phosphatase: PIP4P2 (131826617), PIP4P1 (131836036).
- Phosphatidylinositol-3,4,5-trisphosphate => 1-Phosphatidyl-1D-myo-inositol 3,4-bisphosphate. Phosphatidylinositol-3,4,5-trisphosphate + H2O <=> 1-Phosphatidyl-1D-myo-inositol 3,4-bisphosphate + Orthophosphate (R09827, EC 3.1.3.36, 3.1.3.86). Catalysed by inositol polyphosphate 5-phosphatase INPP5B/F: INPP5B, OCRL; phosphatidylinositol-3,4,5-trisphosphate 5-phosphatase 1: INPP5D (131827321); phosphatidylinositol-3,4,5-trisphosphate 5-phosphatase 2: INPPL1 (131807867); inositol polyphosphate 5-phosphatase INPP5E: INPP5E; synaptojanin: SYNJ1, SYNJ2.
- 1-Phosphatidyl-1D-myo-inositol 3,4-bisphosphate => 1-Phosphatidyl-1D-myo-inositol 4-phosphate. 1-Phosphatidyl-1D-myo-inositol 3,4-bisphosphate + H2O <=> 1-Phosphatidyl-1D-myo-inositol 4-phosphate + Orthophosphate (R06875, EC 3.1.3.64). Catalysed by myotubularin: MTM1.
- 1-Phosphatidyl-1D-myo-inositol 4-phosphate => 1,2-Diacyl-sn-glycerol + 1D-myo-Inositol 1,4-bisphosphate. 1-Phosphatidyl-1D-myo-inositol 4-phosphate + H2O <=> 1D-myo-Inositol 1,4-bisphosphate + 1,2-Diacyl-sn-glycerol (R10952, EC 3.1.4.11). Catalysed by phosphatidylinositol phospholipase C, gamma-1: PLCG1; phosphatidylinositol phospholipase C, delta: PLCD3, PLCD1, PLCD4; phosphatidylinositol phospholipase C, beta: PLCB1, PLCB4, PLCB3, PLCB2; phosphatidylinositol phospholipase C, gamma-2: PLCG2; phosphatidylinositol phospholipase C, epsilon: PLCE1; phosphatidylinositol phospholipase C, zeta: PLCZ1.
- 1-Phosphatidyl-1D-myo-inositol 4-phosphate => 1-Phosphatidyl-D-myo-inositol. 1-Phosphatidyl-1D-myo-inositol 4-phosphate + H2O <=> 1-Phosphatidyl-D-myo-inositol + Orthophosphate (R11680, EC 3.1.3.-). Catalysed by phosphatidylinositol 4-phosphatase: SACM1L (131823839); phosphatidylinositol 4-phosphatase: INPP5F (131830616).
- 1-Phosphatidyl-D-myo-inositol => 1-Phosphatidyl-1D-myo-inositol 5-phosphate. ATP + 1-Phosphatidyl-D-myo-inositol <=> ADP + 1-Phosphatidyl-1D-myo-inositol 5-phosphate (R10951, EC 2.7.1.150). Catalysed by 1-phosphatidylinositol-3-phosphate 5-kinase: PIKFYVE.

Other genes on the map:
- CALM2 (131808503): calmodulin-2 [K02183]
- CALML6 (131810396): calmodulin-like protein 6 [K02183]
- PRKCA (131815964): protein kinase C alpha type [K02677; EC 2.7.11.13]
- CALM3 (131817928): calmodulin-3 [K02183]
- PRKCG (131818861): protein kinase C gamma type [K19663; EC 2.7.11.13]
- PRKCB (131819600): protein kinase C beta type isoform X1 [K19662; EC 2.7.11.13]
- ITPR1 (131824160): inositol 1,4,5-trisphosphate receptor type 1 isoform X1 [K04958]
- BPNT2 (131826812): Golgi-resident adenosine 3',5'-bisphosphate 3'-phosphatase [K15759; EC 3.1.3.7]
- ITPR3 (131834230): inositol 1,4,5-trisphosphate receptor type 3 isoform X1 [K04960]
- CALML4 (131835976): calmodulin-like protein 4 isoform X1 [K02183]
- CALM1 (131836771): calmodulin-1 isoform X1 [K02183]
- 131838058: calmodulin-like protein 3 [K02183]
- ITPR2 (131838936): inositol 1,4,5-trisphosphate receptor type 2 [K04959]
- 131839863: calmodulin-like [K02183]

Compounds on the reference map, across all species:
Calcium cation; myo-Inositol; CDP-diacylglycerol; Phosphatidate; 1,2-Diacyl-sn-glycerol; Inositol 1-phosphate; 1-Phosphatidyl-D-myo-inositol; Phytic acid; 1D-myo-Inositol 1,4-bisphosphate; 1D-myo-Inositol 1,3,4-trisphosphate; D-myo-Inositol 1,4,5-trisphosphate; 1D-myo-Inositol 1,3,4,5-tetrakisphosphate; 1-Phosphatidyl-1D-myo-inositol 4-phosphate; 1D-myo-Inositol 1,3,4,5,6-pentakisphosphate; myo-Inositol 4-phosphate; 1D-myo-Inositol 3-phosphate; D-myo-Inositol 1,3-bisphosphate; D-myo-Inositol 3,4-bisphosphate; 1D-myo-Inositol 1,3,4,6-tetrakisphosphate; 1-Phosphatidyl-1D-myo-inositol 3-phosphate; 1-Phosphatidyl-D-myo-inositol 4,5-bisphosphate; Phosphatidylinositol-3,4,5-trisphosphate; 1-Diphosinositol pentakisphosphate; 5-PP-InsP5; 1-Phosphatidyl-1D-myo-inositol 3,4-bisphosphate; 1D-myo-Inositol 1,4,5,6-tetrakisphosphate; 1-Phosphatidyl-1D-myo-inositol 3,5-bisphosphate; 1-Phosphatidyl-1D-myo-inositol 5-phosphate; 1D-myo-Inositol 1,5-bis(diphosphate) 2,3,4,6-tetrakisphosphate

Related pathways:
- Calcium signaling pathway; Endocytosis; PI3K-Akt signaling pathway; Focal adhesion
